# Tryptophan metabolism - Actinokineospora sp. UTMC 2448
KEGG pathway actu00380
Organism: Actinokineospora sp. UTMC 2448 (Prokaryotes > Bacteria > Actinomycetota > Actinokineospora)
Derived from the reference map by orthology, which does not show that the pathway is active here.
Class: Metabolism > Amino acid metabolism

## Reactions
L-Tryptophan => L-Formylkynurenine. L-Tryptophan + Oxygen <=> L-Formylkynurenine (R00678, EC 1.13.11.11). Catalysed by tryptophan 2,3-dioxygenase: kynA (Actkin_02089).
L-Tryptophan => Indole. L-Tryptophan + H2O <=> Indole + Pyruvate + Ammonia (R00673, EC 4.1.99.1). Catalysed by tryptophanase: tnaA1 (Actkin_02732).
3-Hydroxyanthranilate => Cinnavalininate. 2 3-Hydroxyanthranilate + 4 Oxygen <=> Cinnavalininate + 2 Superoxide + 2 Hydrogen peroxide + 2 H+ (R02670, EC 1.11.1.21, 1.11.1.6). Catalysed by catalase: katA (Actkin_03567); catalase-peroxidase: katG (Actkin_03475).
Indole-3-acetaldehyde => Indole-3-acetate. Indole-3-acetaldehyde + NAD+ + H2O <=> Indole-3-acetate + NADH + H+ (R02678, EC 1.2.1.3). Catalysed by aldehyde dehydrogenase (NAD+): ald_1 (Actkin_01322), betB_1 (Actkin_03782), aldA_2 (Actkin_05688).
(Indol-3-yl)acetamide => Indole-3-acetate. (Indol-3-yl)acetamide + H2O <=> Indole-3-acetate + Ammonia (R03096, EC 3.5.1.4). Catalysed by amidase: gatA_1 (Actkin_00959), nylA (Actkin_01596), gatA_2 (Actkin_02887), gatA_4 (Actkin_05996).
2-Oxoadipate => Glutaryl-CoA. 2-Oxoadipate + CoA + NAD+ <=> Glutaryl-CoA + CO2 + NADH + H+ (R01933, EC 1.2.1.-). Catalysed by dihydrolipoyl dehydrogenase: pdhD (Actkin_01543), lpdC (Actkin_04511).
Crotonoyl-CoA => (S)-3-Hydroxybutanoyl-CoA. (S)-3-Hydroxybutanoyl-CoA <=> Crotonoyl-CoA + H2O (R03026, EC 4.2.1.17). Catalysed by enoyl-CoA hydratase: Actkin_05053, Actkin_06001; 3-hydroxyacyl-CoA dehydrogenase / enoyl-CoA hydratase / 3-hydroxybutyryl-CoA epimerase: fadJ_2 (Actkin_01813).
(S)-3-Hydroxybutanoyl-CoA => Acetoacetyl-CoA. (S)-3-Hydroxybutanoyl-CoA + NAD+ <=> Acetoacetyl-CoA + NADH + H+ (R01975, EC 1.1.1.35). Catalysed by 3-hydroxyacyl-CoA dehydrogenase / enoyl-CoA hydratase / 3-hydroxybutyryl-CoA epimerase: fadJ_2.
Acetoacetyl-CoA => Acetyl-CoA. 2 Acetyl-CoA <=> CoA + Acetoacetyl-CoA (R00238, EC 2.3.1.9). Catalysed by acetyl-CoA C-acetyltransferase: fadA_1 (Actkin_00704), fadA_2 (Actkin_01812), bktB (Actkin_04739), Actkin_05080, fadI (Actkin_06399).
5-Hydroxyindoleacetaldehyde => 5-Hydroxyindoleacetate. 5-Hydroxyindoleacetaldehyde + NAD+ + H2O <=> 5-Hydroxyindoleacetate + H+ + NADH (R04903, EC 1.2.1.3). Catalysed by aldehyde dehydrogenase (NAD+): ald_1, betB_1, aldA_2.
